MapMan bin: Protein modification > acetylation > NatA N-terminal acetylase complex > catalytic component NAA10
Species: Vaccinium macrocarpon
Database: MapMan bin assignment (PLAZA 5.0)
Identifier: 18.2.1.1
Parent bin: Protein modification > acetylation > NatA N-terminal acetylase complex

Genes assigned to this bin (1):
- vmacro17359
